# Protein homeostasis > proteolysis > serine-type peptidase activities > chloroplast Clp-type protease complex > adaptor component ClpS

Organism: Arabidopsis thaliana
Source: MapMan bin assignment (MapMan store resource 532)

Genes assigned to this bin (1):
- AT1G68660 (Ribosomal protein L12/ ATP-dependent Clp protease adaptor protein ClpS family protein)

Identifier: 19.4.2.9.6
Parent bin: Protein homeostasis > proteolysis > serine-type peptidase activities > chloroplast Clp-type protease complex
